Organism: Hyphobacterium CCMP332, genome GCF_014323565.1 (Alphaproteobacteria); 5 of 8 orthologous groups of one pathway present.

- UbiE, Ubiquinone/menaquinone biosynthesis C-methylase UbiE/MenG (COG2226): HXX25_RS00755 (WP_187166571.1, 252 aa), HXX25_RS01155 (WP_187166692.1, 300 aa), HXX25_RS02110 (WP_187166886.1, 328 aa), HXX25_RS02515 (WP_187166956.1, 238 aa), HXX25_RS05035 (WP_187167412.1, 207 aa), HXX25_RS08500 (WP_187165506.1, 279 aa), HXX25_RS09685 (WP_187165721.1, 206 aa), HXX25_RS11050 (WP_187165968.1, 255 aa), HXX25_RS11220 (WP_187165998.1, 317 aa), HXX25_RS14185 (WP_187166278.1, 236 aa)
- CypX, Cytochrome P450 (COG2124; EC 1.14.14.46): HXX25_RS02380 (WP_233346838.1, 451 aa), HXX25_RS13045 (WP_187166326.1, 418 aa)
- BioF, 7-keto-8-aminopelargonate synthetase (COG0156; EC 2.3.1.47): HXX25_RS05185 (WP_187167438.1, 405 aa), HXX25_RS05395 (WP_187167478.1, 400 aa)
- BioB, Biotin synthase (COG0502; EC 2.8.1.6): HXX25_RS12240 (WP_187166181.1, 336 aa)
- BirA2, Biotin-protein ligase (COG0340; EC 6.3.4.15): HXX25_RS04405 (WP_187167299.1, 247 aa)
Not found in this genome: BioW (COG1424), BioA (COG0161), BioD (COG0132)

Pathway or system: Biotin biosynthesis.
